Coenzyme metabolism > tetrapyrrole biosynthesis > 5-aminolevulinic acid formation > glutamyl-tRNA reductase activity > regulatory factor (GluTRBP)
Manihot esculenta, MapMan bin assignment (MapMan store resource 540)

Identifier: 7.12.1.2.3
Parent bin: Coenzyme metabolism > tetrapyrrole biosynthesis > 5-aminolevulinic acid formation > glutamyl-tRNA reductase activity

Genes assigned to this bin (1):
- LOC110603912 (glutamyl-tRNA reductase-binding protein, chloroplastic)
